Organism: Zafaria cholistanensis. Proteins placed by automatic annotation (unreviewed entries).

Sub-pathway: menaquinol from 1,4-dihydroxy-2-naphthoate
Step 1 of 2: 1,4-dihydroxy-2-naphthoate polyprenyltransferase (EC 2.5.1.74). Genes: menA (NCCP1664_09720, A0A5A7NNM7)
  an all-trans-polyprenyl diphosphate + 1,4-dihydroxy-2-naphthoate + H(+) = a 2-demethylmenaquinol + CO2 + diphosphate [RHEA:26478]
Step 2 of 2: demethylmenaquinone methyltransferase (EC 2.1.1.163). Genes: menG (NCCP1664_00060, A0A5A7NLQ5)
  a 2-demethylmenaquinol + S-adenosyl-L-methionine = a menaquinol + S-adenosyl-L-homocysteine + H(+) [RHEA:42640]

Not placed at a step:
Member: o-succinylbenzoate synthase (EC 4.2.1.113). Genes: menC (NCCP1664_10050, A0A5A7NRR3)
  (1R,6R)-6-hydroxy-2-succinyl-cyclohexa-2,4-diene-1-carboxylate = 2-succinylbenzoate + H2O [RHEA:10196]
Member: 2-succinyl-5-enolpyruvyl-6-hydroxy-3-cyclohexene-1-carboxylic-acid synthase (EC 2.2.1.9). Genes: menD (NCCP1664_00010, A0A5A7NKJ6)
  isochorismate + 2-oxoglutarate + H(+) = 5-enolpyruvoyl-6-hydroxy-2-succinyl-cyclohex-3-ene-1-carboxylate + CO2 [RHEA:25593]
Member: 1,4-dihydroxy-2-naphthoyl-CoA synthase (EC 4.1.3.36). Genes: menB_2 (NCCP1664_09740, A0A5A7NR73)
  2-succinylbenzoyl-CoA + H(+) = 1,4-dihydroxy-2-naphthoyl-CoA + H2O [RHEA:26562]

Pathway: menaquinone biosynthesis (quinol/quinone metabolism) in Zafaria cholistanensis.
